A KEGG organism pathway
Organism: Streptomyces profundus (Prokaryotes > Bacteria > Actinomycetota > Streptomyces)
Genes are placed on KEGG's reference pathway by orthology. The organism may not use every step.

## Reactions
* Digalactosylceramide => Galactosylceramide. Digalactosylceramide + H2O <=> Galactosylceramide + D-Galactose (R04019, EC 3.2.1.22). Catalysed by alpha-galactosidase: K4G22_07490, K4G22_11680, K4G22_21480.
* Glucosylceramide => N-Acylsphingosine. Glucosylceramide + H2O <=> D-Glucose + N-Acylsphingosine (R01498, EC 3.2.1.45). Catalysed by glucosylceramidase: K4G22_08020.
* Lactosylceramide => Glucosylceramide. Lactosylceramide + H2O <=> Glucosylceramide + D-Galactose (R03355, EC 3.2.1.23). Catalysed by beta-galactosidase: K4G22_29880, K4G22_31100.
* Gangliotriaosylceramide-II3 sulfate => Lactosylceramide sulfate. Gangliotriaosylceramide-II3 sulfate + H2O <=> Lactosylceramide sulfate + N-Acetyl-D-galactosamine (R12963, EC 3.2.1.52). Catalysed by hexosaminidase: K4G22_06525, K4G22_10170, K4G22_26670.
* GM4 => Galactosylceramide. Galactosylceramide + N-Acetylneuraminate <=> GM4 + H2O (R04018, EC 3.2.1.18). Catalysed by sialidase-1: K4G22_10980, K4G22_30355.
* Globoside => alpha-D-Galactosyl-(1->4)-beta-D-galactosyl-(1->4)-beta-D-glucosyl-(1<->1)-ceramide. alpha-D-Galactosyl-(1->4)-beta-D-galactosyl-(1->4)-beta-D-glucosyl-(1<->1)-ceramide + N-Acetyl-D-galactosamine <=> Globoside + H2O (R04184, EC 3.2.1.52). Catalysed by hexosaminidase: K4G22_06525, K4G22_10170, K4G22_26670.
* alpha-D-Galactosyl-(1->4)-beta-D-galactosyl-(1->4)-beta-D-glucosyl-(1<->1)-ceramide => Lactosylceramide. alpha-D-Galactosyl-(1->4)-beta-D-galactosyl-(1->4)-beta-D-glucosyl-(1<->1)-ceramide + H2O <=> D-Galactose + Lactosylceramide (R03618, EC 3.2.1.22). Catalysed by alpha-galactosidase: K4G22_07490, K4G22_11680, K4G22_21480.
* N-Acetyl-D-galactosaminyl-(N-acetylneuraminyl)-D-galactosyl-D-glucosylceramide => GM3. N-Acetyl-D-galactosaminyl-(N-acetylneuraminyl)-D-galactosyl-D-glucosylceramide + H2O <=> GM3 + N-Acetyl-D-galactosamine (R04586, EC 3.2.1.52). Catalysed by hexosaminidase: K4G22_06525, K4G22_10170, K4G22_26670.
* GM3 => Lactosylceramide. Lactosylceramide + N-Acetylneuraminate <=> GM3 + H2O (R03491, EC 3.2.1.18). Catalysed by sialidase-1: K4G22_10980, K4G22_30355.
* GA2 => Lactosylceramide. GA2 + H2O <=> Lactosylceramide + N-Acetyl-D-galactosamine (R03492, EC 3.2.1.52). Catalysed by hexosaminidase: K4G22_06525, K4G22_10170, K4G22_26670.
* D-Glucosylsphingosine => Sphingosine. D-Glucosylsphingosine + H2O <=> D-Glucose + Sphingosine (R13178, EC 3.2.1.45). Catalysed by glucosylceramidase: K4G22_08020.

Name of this pathway: Sphingolipid metabolism - Streptomyces profundus
KEGG pathway sprf00600
Class: Metabolism > Lipid metabolism
